Organism: Cannabis sativa subsp. indica

Inferred computationally, by protein orthology, from the curated rice pathway; names of forms and residue numbers follow that pathway's proteins.

Steps (the source gives no order; links and order are inferred where one step's product is used by another):

(1) expression of MYB15 homolog
Outputs: Homologues of MYB15 homolog
Compartment: nucleoplasm
Where:
  Homologues of MYB15 homolog = any of PK24260.1, PK29337.1
Leads to: step 2

(2) expression of CBF1 homolog
Outputs: CBF1 homolog
Compartment: nucleoplasm
Inhibited by: Homologues of MYB15 homolog
Where:
  CBF1 homolog = any of CBF1 homolog (PK28082.1), DREB1G (PK23332.1)
Leads to: step 4

(3) expression of LOS2 homolog
Outputs: Homologues of LOS2 homolog
Compartment: nucleoplasm
Where:
  Homologues of LOS2 homolog = any of LOS2 homolog (PK14380.1), LOS2 homolog (PK10264.1), LOS2 homolog (PK02148.1)
Leads to: step 4

(4) expression of ZAT10 homolog
Outputs: Homologues of ZAT10 homolog
Compartment: nucleoplasm
Inhibited by: CBF1 homolog | Homologues of LOS2 homolog
Where:
  Homologues of ZAT10 homolog = any of PK10188.1, PK27171.1, PK06624.1

(5) expression of HVA1 homolog
Outputs: HVA1 homolog (PK11306.1)
Compartment: vacuolar lumen

(6) expression of FR6
Outputs: PK12403.1
Compartment: nucleoplasm

Genes (12): PK02148.1, PK06624.1, PK10188.1, PK10264.1, PK11306.1, PK12403.1, PK14380.1, PK23332.1, PK24260.1, PK27171.1, PK28082.1, PK29337.1

These steps make up the pathway: Response to cold temperature
Plant Reactome R-CSK-8879007; GO: response to cold (GO:0009409)

Parent pathway: Responses to stimuli: abiotic stimuli and stresses